Glycine and Serine Metabolism in Chlamydia trachomatis D UW 3 CX
Subsystem of EMBL GEMs Chlamydia trachomatis D UW 3 CX, a genome-scale metabolic model of Chlamydia trachomatis D UW 3 CX. It holds 4 reactions and 2 genes.
The model file names no subsystems; reactions are grouped by the subsystem or pathway that their identifiers have in BiGG, VMH, KEGG or MetaCyc, so a group may be only a fragment of its pathway.

- NADP+ + D-Serine <-> 2-Aminomalonate semialdehyde + H+ + NADPH in the cytosol. D-serine dehydrogenase, no gene assigned.
- NADP+ + L-Serine <-> 2-Aminomalonate semialdehyde + H+ + NADPH in the cytosol. L-serine dehydrogenase (EC 1.1.1.276), no gene assigned.
- L-Serine + 5,6,7,8-Tetrahydrofolate <-> Glycine + H2O + 5,10-Methylenetetrahydrofolate in the cytosol. Glycine hydroxymethyltransferase, reversible (EC 2.1.2.1), encoded by NP_219944.1.
- Acetyl-CoA + Glycine <-> L-2-Amino-3-oxobutanoate + CoA in the cytosol. Glycine C-acetyltransferase (EC 2.3.1.37), encoded by NP_220296.1.